# Folate biosynthesis - Heyndrickxia sporothermodurans
KEGG pathway hspo00790
Organism: Heyndrickxia sporothermodurans (Prokaryotes > Bacteria > Bacilli > Heyndrickxia)
Genes are placed on KEGG's reference pathway by orthology. The organism may not use every step.
Only part of this genome's gene assignments is listed here.
Class: Metabolism > Metabolism of cofactors and vitamins

## Reactions
  GTP => Formamidopyrimidine nucleoside triphosphate. GTP + H2O <=> Formamidopyrimidine nucleoside triphosphate (R00428, EC 3.5.4.16). Catalysed by GTP cyclohydrolase IA: folE (JGZ69_17145).
  Formamidopyrimidine nucleoside triphosphate => 2,5-Diaminopyrimidine nucleoside triphosphate. Formamidopyrimidine nucleoside triphosphate + H2O <=> 2,5-Diaminopyrimidine nucleoside triphosphate + Formate (R05046, EC 3.5.4.16). Catalysed by GTP cyclohydrolase IA: folE.
  2,5-Diaminopyrimidine nucleoside triphosphate <=> 2,5-Diamino-6-(5'-triphosphoryl-3',4'-trihydroxy-2'-oxopentyl)-amino-4-oxopyrimidine (R05048, EC 3.5.4.16). Catalysed by GTP cyclohydrolase IA: folE.
  2,5-Diamino-6-(5'-triphosphoryl-3',4'-trihydroxy-2'-oxopentyl)-amino-4-oxopyrimidine => 7,8-Dihydroneopterin 3'-triphosphate. 7,8-Dihydroneopterin 3'-triphosphate + H2O <=> 2,5-Diamino-6-(5'-triphosphoryl-3',4'-trihydroxy-2'-oxopentyl)-amino-4-oxopyrimidine (R04639, EC 3.5.4.16). Catalysed by GTP cyclohydrolase IA: folE.
  7,8-Dihydroneopterin => 6-(Hydroxymethyl)-7,8-dihydropterin. 7,8-Dihydroneopterin <=> Glycolaldehyde + 6-(Hydroxymethyl)-7,8-dihydropterin (R03504, EC 4.1.2.25). Catalysed by 7,8-dihydroneopterin aldolase/epimerase/oxygenase: folB (JGZ69_08025).
  6-(Hydroxymethyl)-7,8-dihydropterin => 6-Hydroxymethyl-7,8-dihydropterin diphosphate. ATP + 6-(Hydroxymethyl)-7,8-dihydropterin <=> AMP + 6-Hydroxymethyl-7,8-dihydropterin diphosphate (R03503, EC 2.7.6.3). Catalysed by 2-amino-4-hydroxy-6-hydroxymethyldihydropteridine diphosphokinase: folK (JGZ69_08030).
  6-(Hydroxymethyl)-7,8-dihydropterin => Dihydropteroate. 6-(Hydroxymethyl)-7,8-dihydropterin + 4-Aminobenzoate <=> Dihydropteroate + H2O (R03066, EC 2.5.1.15). Catalysed by dihydropteroate synthase: folP (JGZ69_08020).
  6-Hydroxymethyl-7,8-dihydropterin diphosphate => Dihydropteroate. 6-Hydroxymethyl-7,8-dihydropterin diphosphate + 4-Aminobenzoate <=> Diphosphate + Dihydropteroate (R03067, EC 2.5.1.15). Catalysed by dihydropteroate synthase: folP.
  7-Cyano-7-carbaguanine => 7-Aminomethyl-7-carbaguanine. 7-Aminomethyl-7-carbaguanine + 2 NADP+ <=> 7-Cyano-7-carbaguanine + 2 NADPH + 2 H+ (R07605, EC 1.7.1.13). Catalysed by 7-cyano-7-deazaguanine reductase: queF (JGZ69_02885).
  GTP => (8S)-3',8-Cyclo-7,8-dihydroguanosine 5'-triphosphate. GTP + S-Adenosyl-L-methionine + Reduced acceptor <=> (8S)-3',8-Cyclo-7,8-dihydroguanosine 5'-triphosphate + 5'-Deoxyadenosine + L-Methionine + Acceptor (R09394, EC 4.1.99.22). Catalysed by GTP 3',8-cyclase: moaA (JGZ69_17965).
  (8S)-3',8-Cyclo-7,8-dihydroguanosine 5'-triphosphate => Precursor Z. (8S)-3',8-Cyclo-7,8-dihydroguanosine 5'-triphosphate + H2O <=> Precursor Z + Diphosphate (R11372, EC 4.6.1.17). Catalysed by cyclic pyranopterin monophosphate synthase: moaC (JGZ69_05765).
  7,8-Dihydroneopterin => 7,8-Dihydroxanthopterin. 7,8-Dihydroneopterin + Oxygen <=> 7,8-Dihydroxanthopterin + Formate + Glycolaldehyde (R11037, EC 1.13.11.81). Catalysed by 7,8-dihydroneopterin aldolase/epimerase/oxygenase: folB.
  7,8-Dihydroneopterin <=> 7,8-Dihydromonapterin (R11073, EC 5.1.99.8). Catalysed by 7,8-dihydroneopterin aldolase/epimerase/oxygenase: folB.
